# RNA polymerase - Cystobacter fuscus
KEGG pathway cfus03020
Organism: Cystobacter fuscus (Prokaryotes > Bacteria > Myxococcota > Cystobacter)
Projected from a reference pathway through KEGG orthologs, so not all of it need apply to this organism.
Class: Genetic Information Processing > Transcription

## Genes
* CYFUS_006287: DNA-directed RNA polymerase subunit beta [K03043; EC 2.7.7.6]
* CYFUS_006286: DNA-directed RNA polymerase subunit beta' [K03046; EC 2.7.7.6]
* CYFUS_004213: DNA-directed RNA polymerase subunit alpha [K03040; EC 2.7.7.6]
* CYFUS_006652: DNA-directed RNA polymerase subunit omega [K03060; EC 2.7.7.6]
